# DNA replication - Dehalobacter restrictus
KEGG pathway drs03030
Organism: Dehalobacter restrictus (Prokaryotes > Bacteria > Clostridia > Dehalobacter)
The steps and any description are KEGG's general ones. This genome's genes are matched to them by orthology.
Class: Genetic Information Processing > Replication and repair

Genes:
dnaE (DEHRE_09090): DNA polymerase III subunit alpha [K02337; EC 2.7.7.7]
DEHRE_05570: DNA polymerase III subunit alpha [K03763; EC 2.7.7.7]
DEHRE_00620: DNA polymerase III subunit gamma/tau [K02343; EC 2.7.7.7]
DEHRE_00650: DNA-directed DNA polymerase [K02341; EC 2.7.7.7]
DEHRE_02980: DNA polymerase III subunit delta [K02340; EC 2.7.7.7]
DEHRE_00010: DNA polymerase III subunit beta [K02338; EC 2.7.7.7]
DEHRE_14655: replicative DNA helicase [K02314; EC 5.6.2.3]
DEHRE_14685: single-stranded DNA-binding protein [K03111]
DEHRE_06050: ribonuclease H [K03469; EC 3.1.26.4]
DEHRE_05340: ribonuclease HII [K03470; EC 3.1.26.4]
